Ubiquinone biosynthesis in Candidatus Ruthia magnifica str. Cm (Calyptogena magnifica)

Class: Cofactor biosynthesis. Proteins placed by automatic annotation (unreviewed entries).

Member: chorismate lyase (EC 4.1.3.40). Genes: ubiC (Rmag_0929, A1AXI5)
  chorismate = 4-hydroxybenzoate + pyruvate [RHEA:16505]
Member: 4-hydroxybenzoate polyprenyltransferase (EC 2.5.1.39). Genes: ubiA (Rmag_0073, A1AVB6)
  all-trans-octaprenyl diphosphate + 4-hydroxybenzoate = 4-hydroxy-3-(all-trans-octaprenyl)benzoate + diphosphate [RHEA:27782]
Member: 2-methoxy-6-polyprenyl-1,4-benzoquinol methylase (EC 2.1.1.201); demethylmenaquinone methyltransferase (EC 2.1.1.163). Genes: ubiE (Rmag_1064, A1AXW1)
  a 2-methoxy-6-(all-trans-polyprenyl)benzene-1,4-diol + S-adenosyl-L-methionine = a 5-methoxy-2-methyl-3-(all-trans-polyprenyl)benzene-1,4-diol + S-adenosyl-L-homocysteine + H(+) [RHEA:28286]
  a 2-demethylmenaquinol + S-adenosyl-L-methionine = a menaquinol + S-adenosyl-L-homocysteine + H(+) [RHEA:42640]
Member: 3-demethylubiquinol 3-O-methyltransferase (EC 2.1.1.64); 2-polyprenyl-6-hydroxyphenol methylase (EC 2.1.1.222). Genes: ubiG (Rmag_0608, A1AWQ1)
  a 3-demethylubiquinol + S-adenosyl-L-methionine = a ubiquinol + S-adenosyl-L-homocysteine + H(+) [RHEA:44380]
  a 3-(all-trans-polyprenyl)benzene-1,2-diol + S-adenosyl-L-methionine = a 2-methoxy-6-(all-trans-polyprenyl)phenol + S-adenosyl-L-homocysteine + H(+) [RHEA:31411]
Other members. Genes: Rmag_0433 (A1AW85), Rmag_0972 (A1AXM2), Rmag_1066 (A1AXW3)
